RHCE: predicted functional interactions
Reactome functional interaction network. Organism: Homo sapiens.

RHCE has a predicted functional interaction (classifier score) with RHD (0.94).